One subsystem of EMBL GEMs Algoriphagus mannitolivorans DSM 15301, a genome-scale metabolic model of Algoriphagus mannitolivorans DSM 15301: 5 reactions and 6 genes.
The model file names no subsystems; reactions are grouped by the subsystem or pathway that their identifiers have in BiGG, VMH, KEGG or MetaCyc, so a group may be only a fragment of its pathway.

- L-Malate + NADP+ -> CO2 + NADPH + Pyruvate in the cytosol. Malic enzyme (NADP) (EC 1.1.1.40), encoded by WP_084438836.1.
- H2O + Diphosphate -> H+ + 2 Phosphate in the cytosol. Inorganic diphosphatase (EC 3.6.1.1), encoded by WP_026950149.1 or WP_026951970.1 or WP_026953339.1.
- H2O + Inorganic triphosphate -> H+ + Phosphate + Diphosphate in the cytosol. Inorganic triphosphatase (EC 3.6.1.25), encoded by WP_026950149.1 or WP_026953339.1.
- CO2 + H2O + Phosphoenolpyruvate -> H+ + Oxaloacetate + Phosphate in the cytosol. Phosphoenolpyruvate carboxylase (EC 4.1.1.31), encoded by WP_026952089.1.
- ATP + Oxaloacetate -> ADP + CO2 + Phosphoenolpyruvate in the cytosol. Phosphoenolpyruvate carboxykinase (EC 4.1.1.49), encoded by WP_026951615.1.

Genes: WP_084438836.1, WP_026950149.1, WP_026951970.1, WP_026953339.1, WP_026952089.1, WP_026951615.1

Subsystem: Anaplerotic Reactions